Organism: Lotus japonicus
Source: MapMan bin assignment (MapMan store resource 543)

Electron donor complex (2):
lotjagi1g1v0551300, lotjagi3g1v0526700

Scaffold protein (4):
lotjagi1g1v0689900, lotjagi1g1v0327200, lotjagi1g1v0448900, lotjagi1g1v0120400

Glutaredoxin maturation factor (1):
lotjagi4g1v0055300

MapMan bin: Coenzyme metabolism > iron-sulfur cluster assembly machinery > cytosolic CIA system > assembly phase
Identifier: 7.11.3.1
Parent bin: Coenzyme metabolism > iron-sulfur cluster assembly machinery > cytosolic CIA system
Child terms with annotated genes: Coenzyme metabolism > iron-sulfur cluster assembly machinery > cytosolic CIA system > assembly phase > electron donor complex (2); Coenzyme metabolism > iron-sulfur cluster assembly machinery > cytosolic CIA system > assembly phase > scaffold protein (NBP35) (4); Coenzyme metabolism > iron-sulfur cluster assembly machinery > cytosolic CIA system > assembly phase > glutaredoxin maturation factor (GRXS17) (1)
